MapMan bin: Cell cycle organisation > DNA replication > initiation > auxiliary factor (CDC45)
Species: Ananas comosus
Database: MapMan bin assignment (PLAZA 5.0)
Identifier: 13.2.2.1
Parent bin: Cell cycle organisation > DNA replication > initiation

Genes assigned to this bin (1):
- LOC109719231 (cell division control protein 45 homolog)
